One subsystem of EMBL GEMs Jiangella alkaliphila DSM 45079, a genome-scale metabolic model of Jiangella alkaliphila DSM 45079: 4 reactions and 3 genes.
The model file names no subsystems; reactions are grouped by the subsystem or pathway that their identifiers have in BiGG, VMH, KEGG or MetaCyc, so a group may be only a fragment of its pathway.

1. Galactose 1 phosphate uridylyltransferase, EC 2.7.7.64
   Alpha-D-Galactose 1-phosphate + H+ + UTP ⇌ Diphosphate + UDPgalactose  (cytosol)
   Genes: WP_046769342.1

2. Raffinose galactohydrolase, EC 3.2.1.22
   H2O + Raffinose → D-Galactose + Sucrose  (cytosol)
   Genes: WP_046768163.1

3. Beta-glucuronidase (tryptophanyl)
   H2O + Tryptophanyl-beta-D-glucuronide → D-Glucuronate + H+ + L-Tryptophan  (cytosol)
   Genes: WP_052762715.1

4. Glucuronosyltransferase (tryptophanyl)
   L-Tryptophan + UDP-D-glucuronate ⇌ UDP + Tryptophanyl-beta-D-glucuronide  (cytosol)

Subsystem: Galactose metabolism